Heme O biosynthesis in Natronobacterium texcoconense

Class: Porphyrin-containing compound metabolism. Proteins placed by automatic annotation (unreviewed entries).

Sub-pathway: heme O from protoheme
Step 1 of 1: heme o synthase (EC 2.5.1.141). Genes: ctaB (SAMN04489842_0823, A0A1H1AV98), ctaB (SAMN04489842_1017, A0A1H1BE74)
  heme b + (2E,6E)-farnesyl diphosphate + H2O = Fe(II)-heme o + diphosphate [RHEA:28070]
